A KEGG organism pathway
Organism: Methanobacterium aridiramus (Prokaryotes > Archaea > Methanobacteriota > Methanobacterium)
Projected from a reference pathway through KEGG orthologs, so not all of it need apply to this organism.
Only part of this genome's gene assignments is listed here.

Reactions:
* L-Tyrosine <=> 3-(4-Hydroxyphenyl)pyruvate. L-Tyrosine + 2-Oxoglutarate <=> 3-(4-Hydroxyphenyl)pyruvate + L-Glutamate (R00734, EC 2.6.1.1). Catalysed by aspartate aminotransferase: FGU46_08715.

This pathway is Novobiocin biosynthesis - Methanobacterium aridiramus.
KEGG pathway mrid00401
Class: Metabolism > Biosynthesis of other secondary metabolites
